Set: KEGG_PHOSPHORIBOSYL-ATP_PYROPHOSPHOHYDROLASE_/_PHOSPHORIBOSYL-AMP_CYCLOHYDROLASE
Species: Populus trichocarpa
Database: PlantGSEA
Description: phosphoribosyl-ATP pyrophosphohydrolase / phosphoribosyl-AMP cyclohydrolase

Genes (1):
Potri.001G391400
